# ABC transporters - Candidatus Borrelia fainii
KEGG pathway bfai02010
Organism: Candidatus Borrelia fainii (Prokaryotes > Bacteria > Spirochaetota > Borrelia)
Genes are placed on KEGG's reference pathway by orthology. The organism may not use every step.
Class: Environmental Information Processing > Membrane transport

The ATP-binding cassette (ABC) transporters form one of the largest known protein families, and are widespread in bacteria, archaea, and eukaryotes. They couple ATP hydrolysis to active transport of a wide variety of substrates such as ions, sugars, lipids, sterols, peptides, proteins, and drugs. The structure of a prokaryotic ABC transporter usually consists of three components; typically two integral membrane proteins each having six transmembrane segments, two peripheral proteins that bind and hydrolyze ATP, and a periplasmic (or lipoprotein) substrate-binding protein. Many of the genes for the three components form operons as in fact observed in many bacterial and archaeal genomes. On the other hand, in a typical eukaryotic ABC transporter, the membrane spanning protein and the ATP-binding protein are fused, forming a multi-domain protein with the membrane-spanning domain (MSD) and the nucleotide-binding domain (NBD).

Interactions and regulation (reference wiring, genes placed by orthology)
* Orthophosphate is linked to the complex of pstB + pstA + pstS (relation type not given).
* Spermidine/Putrescine is linked to the complex of potA + BOFE_02320 [potB] + BOFE_02330 [potC] + BOFE_02340 [potD] (relation type not given).
* Lipoprotein is linked to BOFE_07760 [lolD] (relation type not given).
* Lipopolysaccharide is linked to the complex of BOFE_03940 [lptB] + BOFE_00480 [lptG] + BOFE_00490 [lptF] (relation type not given).
* Betaine/Choline/L-Proline is linked to the complex of BOFE_07110 [proV] + BOFE_07120 [proW] + BOFE_07130 [proX] (relation type not given).
* Oligopeptide is linked to the complex of BOFE_05260 [oppF] + BOFE_05270 [oppD] + BOFE_05280 [oppC] + BOFE_05290 [oppB] + BOFE_05300 [oppA] (relation type not given).
* Adenosine/Inosine/Uridine is linked to the complex of bmpD group (bmpD, bmpA_1, bmpC, bmpA_2) + BOFE_01940 [nupC] + rbsA + BOFE_01950 [nupB] (relation type not given).

Genes
* BOFE_07110: glycine/betaine ABC transporter ATP-binding protein [K02000; EC 7.6.2.9]
* BOFE_07120: glycine betaine/proline transport system permease protein [K02001]
* BOFE_07130: glycine betaine/proline transport system substrate-binding protein [K02002]
* pstB (BOFE_06440): phosphate import ATP-binding protein PstB [K02036; EC 7.3.2.1]
* pstA (BOFE_06450): phosphate transport system permease protein [K02038]
* pstS (BOFE_06470): phosphate transport system substrate-binding protein [K02040]
* BOFE_03940: ABC transporter ATP-binding protein [K06861; EC 7.5.2.5]
* BOFE_00490: lipopolysaccharide export system permease protein [K07091]
* bmpD (BOFE_04790): basic membrane protein A and related proteins [K07335]
* bmpA_1 (BOFE_04800): basic membrane protein A and related proteins [K07335]
* bmpC (BOFE_04810): basic membrane protein A and related proteins [K07335]
* bmpA_2 (BOFE_04820): basic membrane protein A and related proteins [K07335]
* BOFE_07760: lipoprotein-releasing system ATP-binding protein [K09810; EC 7.6.2.-]
* BOFE_05260: oligopeptide transport system ATP-binding protein [K10823]
* BOFE_02340: spermidine/putrescine transport system substrate-binding protein [K11069]
* BOFE_02330: spermidine/putrescine transport system permease protein [K11070]
* BOFE_02320: spermidine/putrescine transport system permease protein [K11071]
* potA (BOFE_02310): spermidine/putrescine import ATP-binding protein PotA [K11072; EC 7.6.2.11]
* BOFE_00480: lipopolysaccharide export system permease protein [K11720]
* BOFE_05300: ABC transporter substrate-binding protein [K15580]
* BOFE_05290: oligopeptide transport system permease protein [K15581]
* BOFE_05280: oligopeptide transport system permease protein [K15582]
* BOFE_05270: oligopeptide transport system ATP-binding protein [K15583]
* BOFE_01950: general nucleoside transport system permease protein [K23535]
* BOFE_01940: general nucleoside transport system permease protein [K23536]
* rbsA (BOFE_01960): general nucleoside transport system ATP-binding protein [K23537]
